L-threonine degradation via oxydo-reductase pathway in Bizionia saleffrena

Class: Amino-acid degradation. Proteins placed by automatic annotation (unreviewed entries).

Sub-pathway: glycine from L-threonine
Step 2 of 2: glycine C-acetyltransferase (EC 2.3.1.29). Genes: kbl (ES676_07845, A0A8H2QJ66)
  glycine + acetyl-CoA = (2S)-2-amino-3-oxobutanoate + CoA [RHEA:20736]
